Organism: Candidatus Nitrosomarinus catalinensis. Proteins placed by automatic annotation (unreviewed entries).

Sub-pathway: L-lysine from L-alpha-aminoadipate (Thermus route)
Step 2 of 5: [amino-group carrier protein]-L-2-aminoadipate 6-kinase (EC 2.7.2.17); [amino-group carrier protein]-L-glutamate 6-kinase (EC 2.7.2.19). Genes: argB (NMSP_0398, A0A2Z2HIN9)
  [amino-group carrier protein]-C-terminal-N-(1,4-dicarboxybutan-1-yl)-L-glutamine + ATP = [amino-group carrier protein]-C-terminal-N-(1-carboxy-5-phosphooxy-5-oxopentan-1-yl)-L-glutamine + ADP [RHEA:41944]
  [amino-group carrier protein]-C-terminal-gamma-(L-glutamyl)-L-glutamate + ATP = [amino-group carrier protein]-C-terminal-gamma-(5-phospho-L-glutamyl)-L-glutamate + ADP [RHEA:52632]
Step 3 of 5: [amino-group carrier protein]-6-phospho-L-2-aminoadipate reductase (EC 1.2.1.103); [amino-group carrier protein]-5-phospho-L-glutamate reductase (EC 1.2.1.106). Genes: lysY (NMSP_0399, A0A2Z2HIN7)
  [amino-group carrier protein]-C-terminal-N-(1-carboxy-5-oxopentan-1-yl)-L-glutamine + phosphate + NADP(+) = [amino-group carrier protein]-C-terminal-N-(1-carboxy-5-phosphooxy-5-oxopentan-1-yl)-L-glutamine + NADPH + H(+) [RHEA:41948]
  [amino-group carrier protein]-C-terminal-gamma-(L-glutamyl-5-semialdehyde)-L-glutamate + phosphate + NADP(+) = [amino-group carrier protein]-C-terminal-gamma-(5-phospho-L-glutamyl)-L-glutamate + NADPH + H(+) [RHEA:52668]
Step 4 of 5: [amino group carrier protein]-gamma-(L-lysyl)-L-glutamate aminotransferase (EC 2.6.1.118); [amino-group carrier protein]-gamma-(L-ornithyl)-L-glutamate aminotransferase (EC 2.6.1.124). Genes: hemL_1 (NMSP_0397, A0A2Z2HRU6)
  [amino-group carrier protein]-C-terminal-gamma-(L-lysyl)-L-glutamate + 2-oxoglutarate = [amino-group carrier protein]-C-terminal-N-(1-carboxy-5-oxopentan-1-yl)-L-glutamine + L-glutamate [RHEA:41952]
  [amino-group carrier protein]-C-terminal-gamma-(L-ornithyl)-L-glutamate + 2-oxoglutarate = [amino-group carrier protein]-C-terminal-gamma-(L-glutamyl-5-semialdehyde)-L-glutamate + L-glutamate [RHEA:52672]
Step 5 of 5: [amino group carrier protein]-lysine hydrolase (EC 3.5.1.130); [amino group carrier protein]-ornithine hydrolase (EC 3.5.1.132). Genes: lysK (NMSP_0392, A0A2Z2HJK5)
  [amino-group carrier protein]-C-terminal-gamma-(L-lysyl)-L-glutamate + H2O = [amino-group carrier protein]-C-terminal-L-glutamate + L-lysine [RHEA:48684]
  [amino-group carrier protein]-C-terminal-gamma-(L-ornithyl)-L-glutamate + H2O = [amino-group carrier protein]-C-terminal-L-glutamate + L-ornithine [RHEA:52676]

Pathway: L-lysine biosynthesis via AAA pathway (amino-acid biosynthesis) in Candidatus Nitrosomarinus catalinensis.
